Protein biosynthesis > ribosome biogenesis > large ribosomal subunit (LSU) > LSU processome > pre-60S ribosomal subunit nuclear assembly > ARPF2-ARRS1 assembly complex > component ARPF2
Solanum lycopersicum, MapMan bin assignment (MapMan store resource 539)

Identifier: 17.1.2.2.1.11.1
Parent bin: Protein biosynthesis > ribosome biogenesis > large ribosomal subunit (LSU) > LSU processome > pre-60S ribosomal subunit nuclear assembly > ARPF2-ARRS1 assembly complex

Genes assigned to this bin (1):
- LOC101263361 (ribosome production factor 2 homolog)
